Pathway: Calcium signaling pathway - Rhinichthys klamathensis goyatoka (western speckled dace)
KEGG pathway rkg04020
Organism: Rhinichthys klamathensis goyatoka (western speckled dace) (Eukaryotes > Animals > Fishes > Cypriniformes)
The steps and any description are KEGG's general ones. This genome's genes are matched to them by orthology.
Class: Environmental Information Processing > Signal transduction

Ca2+ that enters the cell from the outside is a principal source of signal Ca2+. Entry of Ca2+ is driven by the presence of a large electrochemical gradient across the plasma membrane. Cells use this external source of signal Ca2+ by activating various entry channels with widely different properties. The voltage-operated channels (VOCs) are found in excitable cells and generate the rapid Ca2+ fluxes that control fast cellular processes. There are many other Ca2+-entry channels, such as the receptor-operated channels (ROCs), for example the NMDA (N-methyl-D-aspartate) receptors (NMDARs) that respond to glutamate. There also are second-messenger-operated channels (SMOCs) and store-operated channels (SOCs). The other principal source of Ca2+ for signalling is the internal stores that are located primarily in the endoplasmic/sarcoplasmic reticulum (ER/SR), in which inositol-1,4,5-trisphosphate receptors (IP3Rs) or ryanodine receptors (RYRs) regulate the release of Ca2+. The principal activator of these channels is Ca2+ itself and this process of Ca2+-induced Ca2+ release is central to the mechanism of Ca2+ signalling. Various second messengers or modulators also control the release of Ca2+. IP3, which is generated by pathways using different isoforms of phospholipase C (PLCbeta, delta, epsilon, gamma and zeta), regulates the IP3Rs. Cyclic ADP-ribose (cADPR) releases Ca2+ via RYRs. Nicotinic acid adenine dinucleotide phosphate (NAADP) may activate a distinct Ca2+ release mechanism on separate acidic Ca2+ stores. Ca2+ release via the NAADP-sensitive mechanism may also feedback onto either RYRs or IP3Rs. cADPR and NAADP are generated by CD38. This enzyme might be sensitive to the cellular metabolism, as ATP and NADH inhibit it. The influx of Ca2+ from the environment or release from internal stores causes a very rapid and dramatic increase in cytoplasmic calcium concentration, which has been widely exploited for signal transduction. Some proteins, such as troponin C (TnC) involved in muscle contraction, directly bind to and sense Ca2+. However, in other cases Ca2+ is sensed through intermediate calcium sensors such as calmodulin (CALM).

[Interactions and regulation (reference wiring, genes placed by orthology)]
- slc8a1b group (slc8a1b, slc8a2a, slc8a2b, slc8a4b, slc8a1a, slc8a3, slc8a4a) is linked to Sodium cation and Calcium cation (relation type not given).
- Calcium cation is linked to plcd1b group (plcd1b, plcd1a, plcd3b, plcd3a, plcd4b, plcd4a) and mcu (relation type not given).
- plcd1b group is linked to itpr1b group (itpr1b, itpr1a, itpr2, itpr3) via D-myo-Inositol 1,4,5-trisphosphate.
- plcd1b group is linked to prkcab group (prkcab, prkcbb, prkcba, prkcg) via Diacylglycerol.
- itpr1b group is linked to Calcium cation (relation type not given).
- prkcab group is linked to Calcium cation (relation type not given).
- chrm1b group (chrm1b, chrm1a, chrm3a, chrm3b, chrm5a, chrm5b, adrb1, adrb2a, adrb2b, adrb3b, adrb3a, drd1b, drd1a, hrh2b, hrh2a, htr4, htr5ab, htr5aa, htr6, htr7a, adora2aa, adora2b, si:dkey-247m21.3, 130084968 [HTR4], 130086853 [HTR7]) activates gnas/gnal/130084151 [GNAL].
- gnas/gnal/130084151 [GNAL] activates adcy1a group (adcy1a, adcy1b, adcy2b, adcy2a, adcy3a, adcy7, adcy8, adcy9b, adcy9a, 130103243 [ADCY3], si:ch211-132f19.7, si:dkey-206f10.1).
- adcy1a group is linked to prkacaa group (prkacaa, prkacba, prkacbb, prkacab) via 3',5'-Cyclic AMP.
- atp2b1a group (atp2b1a, atp2b1b, atp2b2, atp2b3a, atp2b4) is linked to Calcium cation (relation type not given).
- stim1b/stim2a/stim2b activates orai1b/orai1a/orai2.
- orai1b/orai1a/orai2 is linked to Calcium cation (relation type not given).
- The complex of vdac1/vdac2/130078463 [VDAC2] + ppifb + slc25a6 group (slc25a6, slc25a5, slc25a4, si:dkey-251i10.1) is linked to Calcium cation (relation type not given).
- tnnc1a is linked to Calcium cation (relation type not given).
- cacna1c group (cacna1c, cacna1db, cacna1da, cacna1fa, cacna1fb, cacna1sa, cacna1sb) is linked to Calcium cation (relation type not given).
- cacna1c group activates ryr1b group (ryr1b, ryr1a, ryr2b, ryr2a, ryr3, 130071818 [RYR3]).
- ryr1b group is linked to Calcium cation (relation type not given).
- cacna1ab group (cacna1ab, cacna1aa, cacna1ba, cacna1ea, cacna1eb) is linked to Calcium cation (relation type not given).
- cacna1g/cacna1ha/cacna1ia is linked to Calcium cation (relation type not given).
- chrna7a group (chrna7a, chrna8, chrna11, grin1b, grin1a, grin2aa, grin2ab, grin2bb, grin2ba, grin2cb, grin2ca, grin2da, grin2db, grin3a, grin3ba, grin3bb, p2rx2, p2rx3b, p2rx3a, p2rx4b, p2rx4a, p2rx5, p2rx7, 130070531 [CHRNA7], 130097703 [P2RX4], 130077817 [P2RX5]) is linked to Calcium cation (relation type not given).
- atp2a1l group (atp2a1l, atp2a1, atp2a2a, atp2a3, atp2a2b, si:dkey-28b4.8) is linked to Calcium cation (relation type not given).
- phkg1b group (phkg1b, phkg2, phkb, phka2, phka1a) binds calml4b group (calml4b, calm1a, calm3b, calm2b, calm3a, calm1b, calml4a, calm2a).
- calml4b group activates mylk5 group (mylk5, mylk2, mylk3, mylka, mylk4b, mylk4a, mylkb, 130084190 [MYLK]), pde1ca/pde1cb/pde1a and adcy1b group (adcy1a, adcy1b, adcy3a, adcy8, 130103243 [ADCY3], si:ch211-132f19.7, si:dkey-206f10.1).
- calml4b group is linked to Calcium cation (relation type not given).
- calml4b group binds nos1 group (nos1, nos2b, 130103694 [NOS2], 130103695 [NOS2], 130103705 [NOS2]).
- ppp3ccb group (ppp3ccb, ppp3cb, ppp3cca, ppp3ca, ppp3r1b, 130076858 [PPP3C], 130092317 [PPP3R]) binds calml4b group.
- ppp3ccb group activates nfatc1 group (nfatc1, nfatc2a, nfatc3b, nfatc3a, nfatc4, 130104142 [NFATC2]) and tfeb by dephosphorylation.
- camk1b group (camk1b, camk1ga, camk1db, camk1gb, camk1da, camk1a, camk2g1, camk2d2, camk2g2, camk2b2, camk2b1, camk2d1, camk4, si:ch73-60h1.1) binds calml4b group.
- egf group (egf, tgfa, pdgfab, pdgfbb, pdgfba, pdgfd, pdgfc, fgf1b, fgf1a, fgf2, fgf6b, fgf20b, fgf8a, fgf16, fgf9, fgf18a, fgf17, fgf18b, fgf24, fgf5, fgf6a, fgf8b, fgf10b, fgf22, fgf20a, fgf3, fgf4, fgf10a, fgf7, fgf19, fgf21, fgf23, vegfab, vegfaa, vegfd, vegfc, ngfa, ngfb, hgfa, hgfb, mst1, gdnfb, gdnfa, 130103468 [PDGFA]) activates egfra group (egfra, erbb2, erbb3a, erbb3b, erbb4a, erbb4b, pdgfra, pdgfrb, fgfr1b, fgfr1a, fgfr2, fgfr3, fgfr4, kdrl, flt1, flt4, kdr, ntrk1, ntrk2a, ntrk2b, ntrk3a, ntrk3b, met, mst1rb, mst1ra, ret, 130084114 [EGFR], 130097444 [EGFR], si:ch73-383l1.1).
- egfra group activates plcg1/plcg2.
- plcg1/plcg2 is linked to itpr1b group via D-myo-Inositol 1,4,5-trisphosphate.
- plcg1/plcg2 is linked to prkcab group via Diacylglycerol.
- f2r group (f2r, bdkrb1, bdkrb2, chrm1b, chrm1a, chrm2a, chrm2b, chrm3a, chrm3b, adra1ab, adra1bb, adra1ba, adra1d, htr2cl1, htr2aa, htr2b, htr2ab, agtr1a, agtr1b, grpr, cckbrb, cckbra, cckar, cxcr4b, cxcr4a, ednraa, ntsr1, tacr1a, tacr1b, tacr2, tacr3a, tacr3l, avpr1aa, avpr1ab, oxtra, oxtrb, lhcgr, ptger1b, ptger1c, ptger1a, ptger3, ptgfr, tbxa2r, ptafr, trhrb, trhra, trhr2, ltb4r2a, ltb4r2b, cysltr1, cysltr3, cysltr2a, cysltr2b, grm1b, grm1a, grm5b, grm5a, 130090699 [F2R], 130090712 [F2R], 130090713 [F2R], 130090736 [F2R], si:dkey-63b1.1, 130081828 [NTSR1], 130078636 [TACR3], 130072944 [TRHR]) activates gnaq group (gnaq, gna11a, gna11b, gna14a, 130099697 [GNA14]).
- gnaq group activates plcb4a group (plcb4a, plcb3, plcb2, 130075785 [PLCB]).
- plcb4a group is linked to itpr1b group via D-myo-Inositol 1,4,5-trisphosphate.
- plcb4a group is linked to prkcab group via Diacylglycerol.
- plce1 is linked to itpr1b group via D-myo-Inositol 1,4,5-trisphosphate.
- plce1 is linked to prkcab group via Diacylglycerol.
- plce1 is linked to 3',5'-Cyclic AMP (relation type not given).
- casq1a group (casq1a, casq1b, casq2, 130087743 [CASQ2]) binds the complex of trdn + unm_hu7910 + ryr1b group.
- ptk2ba/ptk2bb is linked to Calcium cation (relation type not given).
- sphk2/130078002 [SPHK] is linked to Sphingosine 1-phosphate (relation type not given).
- 1-Phosphatidyl-1D-myo-inositol 3,5-bisphosphate is linked to tpcn1 and mcoln1a/mcoln1b (relation type not given).
- mcoln1a/mcoln1b is linked to Calcium cation (relation type not given).
- tpcn1 is linked to Calcium cation (relation type not given).
- itpkca group (itpkca, itpka, itpkb, itpkcb) is linked to Calcium cation (relation type not given).

[Genes]
- unm_hu7910 (130106265): aspartate beta-hydroxylase [K00476; EC 1.14.11.16]
- phkg1b (130072127): phosphorylase kinase, gamma 1b (muscle) [K00871; EC 2.7.11.19]
- phkg2 (130088778): phosphorylase b kinase gamma catalytic chain, liver\/testis isoform [K00871; EC 2.7.11.19]
- mylk5 (130072810): myosin light chain kinase, smooth muscle isoform X1 [K00907; EC 2.7.11.18]
- mylk2 (130075479): myosin light chain kinase 2, skeletal/cardiac muscle [K00907; EC 2.7.11.18]
- mylk3 (130083409): myosin light chain kinase 3 isoform X1 [K00907; EC 2.7.11.18]
- 130084190: myosin light chain kinase, smooth muscle-like [K00907; EC 2.7.11.18]
- mylka (130086096): myosin light chain kinase, smooth muscle isoform X1 [K00907; EC 2.7.11.18]
- mylk4b (130091829): myosin light chain kinase family member 4 isoform X1 [K00907; EC 2.7.11.18]
- mylk4a (130099935): myosin light chain kinase 2, skeletal/cardiac muscle isoform X1 [K00907; EC 2.7.11.18]
- mylkb (130101283): myosin light chain kinase, smooth muscle isoform X1 [K00907; EC 2.7.11.18]
- itpkca (130096454): 1D-myo-inositol-triphosphate 3-kinase [K00911; EC 2.7.1.127]
- itpka (130100752): 1D-myo-inositol-triphosphate 3-kinase [K00911; EC 2.7.1.127]
- itpkb (130103005): 1D-myo-inositol-triphosphate 3-kinase [K00911; EC 2.7.1.127]
- itpkcb (130103875): 1D-myo-inositol-triphosphate 3-kinase [K00911; EC 2.7.1.127]
- plcg1 (130077783): phosphatidylinositol phospholipase C, gamma-1 [K01116; EC 3.1.4.11]
- calml4b (130070526): calmodulin [K02183]
- calm1a (130073452): calmodulin [K02183]
- calm3b (130073997): calmodulin [K02183]
- calm2b (130088685): calmodulin [K02183]
- calm3a (130095747): calmodulin [K02183]
- calm1b (130096092): calmodulin [K02183]
- calml4a (130099655): calmodulin [K02183]
- calm2a (130106342): calmodulin [K02183]
- ngfa (130084368): neurotrophin-7 [K02582]
- ngfb (130103999): nerve growth factor [K02582]
- prkcab (130084493): protein kinase C alpha type isoform X1 [K02677; EC 2.7.11.13]
- ntrk1 (130077673): high affinity nerve growth factor receptor isoform X1 [K03176; EC 2.7.10.1]
- f2r (130069477): proteinase-activated receptor 1 [K03914]
- 130090699: proteinase-activated receptor 1-like [K03914]
- 130090712: proteinase-activated receptor 1-like [K03914]
- 130090713: proteinase-activated receptor 1-like [K03914]
- 130090736: proteinase-activated receptor 1-like [K03914]
- bdkrb1 (130075765): B1 bradykinin receptor [K03916]
- bdkrb2 (130075766): B2 bradykinin receptor [K03916]
- si:dkey-63b1.1 (130096196): B2 bradykinin receptor [K03916]
- chrm1b (130072639): muscarinic acetylcholine receptor M1 [K04129]
- chrm1a (130084829): muscarinic acetylcholine receptor M3 [K04129]
- chrm2a (130080081): muscarinic acetylcholine receptor M2a [K04130]
- chrm2b (130104500): muscarinic acetylcholine receptor M2 [K04130]
- chrm3a (130070624): muscarinic acetylcholine receptor M1 [K04131]
- chrm3b (130079451): muscarinic acetylcholine receptor M3 [K04131]
- chrm5a (130071837): muscarinic acetylcholine receptor M5a [K04133]
- chrm5b (130075506): muscarinic acetylcholine receptor M5b [K04133]
- adra1ab (130087065): adrenergic receptor alpha-1A [K04135]
- adra1bb (130075936): adrenergic receptor alpha-1B [K04136]
- adra1ba (130095324): adrenergic receptor alpha-1B [K04136]
- adra1d (130084967): adrenergic receptor alpha-1D [K04137]
- adrb1 (130102795): adrenergic receptor beta-1 [K04141]
- adrb2a (130095192): adrenergic receptor beta-2 [K04142]
- adrb2b (130095510): adrenergic receptor beta-2 [K04142]
- adrb3b (130078315): adrenergic receptor beta-3 [K04143]
- adrb3a (130081941): adrenergic receptor beta-3 [K04143]
- drd1b (130073636): dopamine receptor D1 [K04144]
- drd1a (130084823): dopamine receptor D1 [K04144]
- hrh2b (130082740): histamine receptor H2 [K04150]
- hrh2a (130100310): histamine receptor H2 [K04150]
- htr2cl1 (130076808): 5-hydroxytryptamine receptor 2 [K04157]
- htr2aa (130085948): 5-hydroxytryptamine receptor 2 [K04157]
- htr2b (130092778): 5-hydroxytryptamine receptor 2 [K04157]
- htr2ab (130101357): 5-hydroxytryptamine receptor 2 [K04157]
- si:dkey-247m21.3 (130077720): 5-hydroxytryptamine receptor 4 [K04160]
- htr4 (130084845): 5-hydroxytryptamine receptor 4 [K04160]
- 130084968: 5-hydroxytryptamine receptor 4 [K04160]
- htr5ab (130083385): 5-hydroxytryptamine receptor 5 [K04161]
- htr5aa (130101665): 5-hydroxytryptamine receptor 5 [K04161]
- htr6 (130076217): 5-hydroxytryptamine receptor 6 [K04162]
- 130086853: LOW QUALITY PROTEIN: 5-hydroxytryptamine receptor 7 [K04163]
- htr7a (130097419): 5-hydroxytryptamine receptor 7 [K04163]
- agtr1a (130070898): angiotensin II receptor type 1 [K04166]
- agtr1b (130084403): angiotensin II receptor type 1 [K04166]
- grpr (130085534): gastrin-releasing peptide receptor [K04169]
- cxcr4b (130076615): C-X-C chemokine receptor type 4b [K04189]
- cxcr4a (130101382): C-X-C chemokine receptor type 4a [K04189]
- cckbrb (130085831): cholecystokinin A receptor [K04194]
- cckbra (130087834): cholecystokinin A receptor [K04194]
- cckar (130091179): cholecystokinin A receptor [K04194]
- ednraa (130105665): endothelin receptor type A [K04197]
- ntsr1 (130077496): neurotensin receptor 1 [K04211]
- 130081828: neurotensin receptor 1 [K04211]
- tacr1a (130089841): tachykinin receptor 1 [K04222]
- tacr1b (130094915): tachykinin receptor 1 [K04222]
- tacr2 (130089709): tachykinin receptor 2 [K04223]
- tacr3a (130071997): tachykinin receptor 3 [K04224]
- 130078636: tachykinin receptor 3 [K04224]
- tacr3l (130082388): tachykinin receptor 3 [K04224]
- avpr1aa (130070527): arginine vasopressin receptor 1A [K04226]
- avpr1ab (130079922): arginine vasopressin receptor 1A [K04226]
- oxtra (130087455): oxytocin receptor [K04229]
- oxtrb (130089082): oxytocin receptor [K04229]
- lhcgr (130085085): lutropin-choriogonadotropic hormone receptor [K04248]
- ptger1b (130069372): prostaglandin E receptor 1 [K04258]
- ptger1c (130086236): prostaglandin E receptor 1 [K04258]
- ptger1a (130101374): prostaglandin E receptor 1 [K04258]
- ptger3 (130087594): prostaglandin E receptor 3 [K04260]
- ptgfr (130086576): prostaglandin F receptor [K04262]
- tbxa2r (130073562): thromboxane A2 receptor [K04264]
- adora2aa (130072371): adenosine receptor A2a [K04266]
- adora2b (130071385): adenosine receptor A2b [K04267]
- ptafr (130069910): platelet-activating factor receptor [K04279]
- 130072944: thyrotropin-releasing hormone receptor [K04282]
- trhrb (130085120): thyrotropin-releasing hormone receptor [K04282]
- trhra (130089475): thyrotropin-releasing hormone receptor [K04282]
- trhr2 (130094737): thyrotropin-releasing hormone receptor [K04282]
- ltb4r2a (130071043): leukotriene B4 receptor 2 [K04297]
- ltb4r2b (130071503): leukotriene B4 receptor 2 [K04297]
- cysltr1 (130068906): cysteinyl leukotriene receptor 1 [K04322]
- cysltr3 (130104084): cysteinyl leukotriene receptor 1 [K04322]
- cysltr2a (130096512): cysteinyl leukotriene receptor 2 [K04323]
- cysltr2b (130100516): cysteinyl leukotriene receptor 2 [K04323]
- cacna1ab (130083588): calcium channel, voltage-dependent, P/Q type, alpha 1A subunit, b isoform X1 [K04344]
- cacna1aa (130088409): voltage-dependent P/Q-type calcium channel subunit alpha-1A isoform X1 [K04344]
- prkacaa (130069143): protein kinase, cAMP-dependent, catalytic, alpha, genome duplicate a isoform X1 [K04345; EC 2.7.11.11]
- prkacba (130078098): protein kinase, cAMP-dependent, catalytic, beta a [K04345; EC 2.7.11.11]
- prkacbb (130100399): protein kinase, cAMP-dependent, catalytic, beta b [K04345; EC 2.7.11.11]
- prkacab (130105831): cAMP-dependent protein kinase catalytic subunit alpha [K04345; EC 2.7.11.11]
- 130076858: protein phosphatase 3 catalytic subunit alpha isoform X1 [K04348; EC 3.1.3.16]
- ppp3ccb (130082962): protein phosphatase 3, catalytic subunit, gamma isozyme, b isoform X1 [K04348; EC 3.1.3.16]
- ppp3cb (130084755): LOW QUALITY PROTEIN: serine/threonine-protein phosphatase 2B catalytic subunit beta isoform [K04348; EC 3.1.3.16]
- ppp3cca (130089850): protein phosphatase 3, catalytic subunit, gamma isozyme, a isoform X1 [K04348; EC 3.1.3.16]
- ppp3ca (130095312): serine/threonine-protein phosphatase 2B catalytic subunit alpha isoform isoform X1 [K04348; EC 3.1.3.16]
- egf (130095158): pro-epidermal growth factor [K04357]
- fgf6b (130069584): fibroblast growth factor 6b [K04358]
- fgf20b (130071426): fibroblast growth factor 20b [K04358]
- fgf8a (130072795): fibroblast growth factor 8 [K04358]
- fgf16 (130076782): fibroblast growth factor 16 [K04358]
- fgf9 (130076874): fibroblast growth factor 4A isoform X1 [K04358]
- fgf18a (130078456): fibroblast growth factor 18a isoform X1 [K04358]
- fgf17 (130081801): fibroblast growth factor 17 [K04358]
- fgf18b (130082937): fibroblast growth factor 18b [K04358]
- fgf24 (130084725): fibroblast growth factor 24 isoform X1 [K04358]
- fgf5 (130085014): fibroblast growth factor 5 [K04358]
- fgf6a (130085292): fibroblast growth factor 6a [K04358]
- fgf8b (130087868): fibroblast growth factor 8b [K04358]
- fgf10b (130088169): fibroblast growth factor 10b [K04358]
- fgf22 (130089214): fibroblast growth factor 22 [K04358]
- fgf20a (130089453): fibroblast growth factor 20a [K04358]
- fgf3 (130097280): fibroblast growth factor 3 [K04358]
- fgf4 (130097282): fibroblast growth factor 4 [K04358]
- fgf10a (130102292): fibroblast growth factor 10a [K04358]
- fgf7 (130103984): fibroblast growth factor 7 [K04358]
- pdgfab (130069207): platelet-derived growth factor alpha polypeptide b isoform X1 [K04359]
- pdgfbb (130101075): platelet-derived growth factor subunit B [K04359]
- 130103468: platelet-derived growth factor subunit A-like isoform X1 [K04359]
- ntrk2a (130082074): neurotrophic tyrosine kinase, receptor, type 2a [K04360; EC 2.7.10.1]
- ntrk2b (130099688): neurotrophic tyrosine kinase, receptor, type 2b [K04360; EC 2.7.10.1]
- 130084114: epidermal growth factor receptor-like [K04361; EC 2.7.10.1]
- 130097444: epidermal growth factor receptor-like [K04361; EC 2.7.10.1]
- egfra (130097620): epidermal growth factor receptor isoform X1 [K04361; EC 2.7.10.1]
- fgfr1b (130077891): fibroblast growth factor receptor 1b isoform X1 [K04362; EC 2.7.10.1]
- fgfr1a (130082101): fibroblast growth factor receptor 1-A isoform X1 [K04362; EC 2.7.10.1]
- pdgfra (130097535): platelet-derived growth factor receptor alpha [K04363; EC 2.7.10.1]
- nfatc1 (130085127): nuclear factor of activated T-cells, cytoplasmic 1 isoform X1 [K04446]
- camk2g1 (130069673): calcium\/calmodulin-dependent protein kinase (CaM kinase) II gamma 1 isoform X1 [K04515; EC 2.7.11.17]
- camk2d2 (130071382): calcium\/calmodulin-dependent protein kinase type II delta 2 chain isoform X1 [K04515; EC 2.7.11.17]
- camk2g2 (130089139): calcium\/calmodulin-dependent protein kinase type II subunit gamma isoform X1 [K04515; EC 2.7.11.17]
- camk2b2 (130094923): calcium\/calmodulin-dependent protein kinase type II delta chain isoform X1 [K04515; EC 2.7.11.17]
- camk2b1 (130097094): calcium\/calmodulin-dependent protein kinase (CaM kinase) II beta 1 isoform X1 [K04515; EC 2.7.11.17]
- camk2d1 (130106270): calcium\/calmodulin-dependent protein kinase type II delta 1 chain isoform X1 [K04515; EC 2.7.11.17]
- grm1b (130088976): metabotropic glutamate receptor 1 [K04603]
- grm1a (130104299): metabotropic glutamate receptor 1 [K04603]
- grm5b (130073180): metabotropic glutamate receptor 5 [K04604]
- grm5a (130082823): metabotropic glutamate receptor 5 [K04604]
- gnas (130104012): guanine nucleotide-binding protein G(s) subunit alpha [K04632]
- gnal (130070373): guanine nucleotide-binding protein G(olf) subunit alpha [K04633]
- 130084151: guanine nucleotide-binding protein G(olf) subunit alpha [K04633]
- gnaq (130099684): guanine nucleotide-binding protein G(q) subunit alpha [K04634]
- gna11a (130071973): guanine nucleotide-binding protein subunit alpha-11 [K04635]
- gna11b (130105591): guanine nucleotide-binding protein subunit alpha-11 [K04635]
- gna14a (130082121): guanine nucleotide-binding protein subunit alpha-14 [K04636]
- 130099697: guanine nucleotide-binding protein subunit alpha-14 [K04636]
- 130078002: sphingosine kinase [K04718; EC 2.7.1.91]
- sphk2 (130090864): sphingosine kinase [K04718; EC 2.7.1.91]
- chrna7a (130069350): nicotinic acetylcholine receptor alpha-7 [K04809]
- 130070531: nicotinic acetylcholine receptor alpha-7 [K04809]
- chrna8 (130089555): nicotinic acetylcholine receptor alpha-7 [K04809]
- chrna11 (130102392): nicotinic acetylcholine receptor alpha-7 [K04809]
- cacna1ba (130089818): calcium channel, voltage-dependent, N type, alpha 1B subunit, a isoform X1 [K04849]
- cacna1c (130072307): voltage-dependent L-type calcium channel subunit alpha-1C isoform X1 [K04850]
- cacna1db (130082146): voltage-dependent L-type calcium channel subunit alpha-1D isoform X1 [K04851]
- cacna1da (130083495): calcium channel, voltage-dependent, L type, alpha 1D subunit, a isoform X1 [K04851]
- cacna1ea (130091634): voltage-dependent R-type calcium channel subunit alpha-1E isoform X1 [K04852]
- cacna1eb (130099997): voltage-dependent R-type calcium channel subunit alpha-1E [K04852]
- cacna1fa (130081967): voltage-dependent L-type calcium channel subunit alpha-1F [K04853]
- cacna1fb (130094676): calcium channel, voltage-dependent, L type, alpha 1F subunit isoform X1 [K04853]
- cacna1g (130088755): voltage-dependent T-type calcium channel subunit alpha-1G isoform X1 [K04854]
- cacna1ha (130094986): voltage-dependent T-type calcium channel subunit alpha-1H [K04855]
- cacna1ia (130077378): voltage-dependent T-type calcium channel subunit alpha-1I isoform X1 [K04856]
- cacna1sa (130072686): calcium channel, voltage-dependent, L type, alpha 1S subunit, a [K04857]
- cacna1sb (130094579): calcium channel, voltage-dependent, L type, alpha 1S subunit, b [K04857]
- itpr1b (130083516): inositol 1,4,5-trisphosphate receptor type 1 isoform X1 [K04958]
- itpr1a (130087534): inositol 1,4,5-trisphosphate receptor type 1 isoform X1 [K04958]
- itpr2 (130094764): inositol 1,4,5-trisphosphate receptor type 2 isoform X1 [K04959]
- itpr3 (130086199): inositol 1,4,5-trisphosphate receptor type 3 [K04960]
- ryr1b (130103866): ryanodine receptor 1 [K04961]
- ryr1a (130105482): ryanodine receptor 1 [K04961]
- ryr2b (130070570): ryanodine receptor 2 [K04962]
- ryr2a (130078585): ryanodine receptor 2 [K04962]
- 130071818: ryanodine receptor 3 [K04963]
- ryr3 (130075505): ryanodine receptor 3 [K04963]
- mcoln1a (130084928): mucolipin 1 [K04992]
- mcoln1b (130106314): mucolipin 1 [K04992]
- erbb2 (130080463): receptor tyrosine-protein kinase erbB-2 [K05083; EC 2.7.10.1]
- erbb3a (130101320): receptor tyrosine-protein kinase erbB-3a isoform X1 [K05084; EC 2.7.10.1]
- erbb3b (130102117): receptor tyrosine-protein kinase erbB-3b [K05084; EC 2.7.10.1]
- erbb4a (130091027): receptor tyrosine-protein kinase erbB-4 isoform X1 [K05085; EC 2.7.10.1]
- si:ch73-383l1.1 (130091028): receptor tyrosine-protein kinase erbB-4 [K05085; EC 2.7.10.1]
- erbb4b (130096639): receptor tyrosine-protein kinase erbB-4 [K05085; EC 2.7.10.1]
- pdgfrb (130086544): platelet-derived growth factor receptor beta [K05089; EC 2.7.10.1]
- fgfr2 (130085075): fibroblast growth factor receptor 2 isoform X1 [K05093; EC 2.7.10.1]
- fgfr3 (130102901): fibroblast growth factor receptor 3 isoform X1 [K05094; EC 2.7.10.1]
- fgfr4 (130095534): fibroblast growth factor receptor 4 isoform X1 [K05095; EC 2.7.10.1]
- kdrl (130069646): vascular endothelial growth factor receptor kdr-like [K05096; EC 2.7.10.1]
- flt1 (130083883): vascular endothelial growth factor receptor 1 isoform X1 [K05096; EC 2.7.10.1]
- flt4 (130102845): vascular endothelial growth factor receptor 3 isoform X1 [K05097; EC 2.7.10.1]
- kdr (130097532): vascular endothelial growth factor receptor 2 [K05098; EC 2.7.10.1]
- met (130085331): hepatocyte growth factor receptor isoform X1 [K05099; EC 2.7.10.1]
- mst1rb (130083535): macrophage-stimulating protein receptor isoform X1 [K05100; EC 2.7.10.1]
- mst1ra (130087428): macrophage-stimulating protein receptor [K05100; EC 2.7.10.1]
- ntrk3a (130085188): NT-3 growth factor receptor isoform X1 [K05101; EC 2.7.10.1]
- ntrk3b (130091346): NT-3 growth factor receptor [K05101; EC 2.7.10.1]
- ret (130089631): proto-oncogene tyrosine-protein kinase receptor Ret isoform X1 [K05126; EC 2.7.10.1]
- grin1b (130089810): glutamate receptor ionotropic, NMDA 1 [K05208]
- grin1a (130090784): glutamate receptor ionotropic, NMDA 1 [K05208]
- grin2aa (130090680): glutamate receptor ionotropic, NMDA 2A [K05209]
- grin2ab (130096860): glutamate receptor ionotropic, NMDA 2A [K05209]
- grin2bb (130084936): glutamate receptor ionotropic, NMDA 2B [K05210]
- grin2ba (130105960): glutamate receptor ionotropic, NMDA 2B [K05210]
- grin2cb (130102809): glutamate receptor ionotropic, NMDA 2C [K05211]
- grin2ca (130105768): glutamate receptor ionotropic, NMDA 2C [K05211]
- grin2da (130097369): glutamate receptor ionotropic, NMDA 2D [K05212]
- grin2db (130104057): glutamate receptor ionotropic, NMDA 2D [K05212]
- grin3a (130069785): glutamate receptor ionotropic, NMDA 3A [K05213]
- grin3ba (130076037): glutamate receptor ionotropic, NMDA 3B [K05214]
- grin3bb (130086605): glutamate receptor ionotropic, NMDA 3B [K05214]
- p2rx2 (130088114): P2X purinoceptor 2 [K05216]
- p2rx3b (130076289): P2X purinoceptor 3 [K05217]
- p2rx3a (130084790): P2X purinoceptor 3 [K05217]
- p2rx4b (130072372): P2X purinoceptor 4 [K05218]
- p2rx4a (130076908): P2X purinoceptor 4 [K05218]
- 130097703: P2X purinoceptor 4 [K05218]
- 130077817: P2X purinoceptor 5 [K05219]
- p2rx5 (130103751): P2X purinoceptor 5 [K05219]
- p2rx7 (130072368): P2X purinoceptor 7 [K05220]
- vegfab (130069583): vascular endothelial growth factor Ab isoform X1 [K05448]
- vegfaa (130090765): vascular endothelial growth factor A-A isoform X1 [K05448]
- vegfd (130085550): vascular endothelial growth factor D isoform X1 [K05449]
- vegfc (130105684): vascular endothelial growth factor C [K05449]
- pdgfd (130072480): platelet-derived growth factor D [K05450]
- pdgfc (130095149): platelet-derived growth factor C isoform X1 [K05450]
- gdnfb (130088195): glial cell line-derived neurotrophic factor [K05452]
- gdnfa (130094890): glial cell line-derived neurotrophic factor [K05452]
- hgfa (130072301): hepatocyte growth factor a [K05460]
- hgfb (130094859): hepatocyte growth factor [K05460]
- slc8a1b (130070628): solute carrier family 8 (sodium/calcium exchanger) [K05849]
- slc8a2a (130072653): solute carrier family 8 (sodium/calcium exchanger) [K05849]
- slc8a2b (130073166): solute carrier family 8 (sodium/calcium exchanger) [K05849]
- slc8a4b (130078055): solute carrier family 8 (sodium/calcium exchanger) [K05849]
- slc8a1a (130083596): solute carrier family 8 (sodium/calcium exchanger) [K05849]
- slc8a3 (130088252): solute carrier family 8 (sodium/calcium exchanger) [K05849]
- slc8a4a (130095270): solute carrier family 8 (sodium/calcium exchanger) [K05849]
- atp2b1a (130071152): P-type Ca2+ transporter type 2B [K05850; EC 7.2.2.10]
- atp2b1b (130085370): P-type Ca2+ transporter type 2B [K05850; EC 7.2.2.10]
- atp2b2 (130086279): P-type Ca2+ transporter type 2B [K05850; EC 7.2.2.10]
- atp2b3a (130091650): P-type Ca2+ transporter type 2B [K05850; EC 7.2.2.10]
- atp2b4 (130103572): P-type Ca2+ transporter type 2B [K05850; EC 7.2.2.10]
- si:dkey-28b4.8 (130076270): P-type Ca2+ transporter type 2A [K05853; EC 7.2.2.10]
- atp2a1l (130082410): P-type Ca2+ transporter type 2A [K05853; EC 7.2.2.10]
- atp2a1 (130090653): P-type Ca2+ transporter type 2A [K05853; EC 7.2.2.10]
- atp2a2a (130091685): P-type Ca2+ transporter type 2A [K05853; EC 7.2.2.10]
- atp2a3 (130101578): P-type Ca2+ transporter type 2A [K05853; EC 7.2.2.10]
- atp2a2b (130102290): P-type Ca2+ transporter type 2A [K05853; EC 7.2.2.10]
- plcd1b (130070974): phosphatidylinositol phospholipase C, delta [K05857; EC 3.1.4.11]
- plcd1a (130083836): phosphatidylinositol phospholipase C, delta [K05857; EC 3.1.4.11]
- plcd3b (130087286): phosphatidylinositol phospholipase C, delta [K05857; EC 3.1.4.11]
- plcd3a (130094977): phosphatidylinositol phospholipase C, delta [K05857; EC 3.1.4.11]
- plcd4b (130096607): phosphatidylinositol phospholipase C, delta [K05857; EC 3.1.4.11]
- plcd4a (130100393): phosphatidylinositol phospholipase C, delta [K05857; EC 3.1.4.11]
- plcb4a (130075784): phosphatidylinositol phospholipase C, beta [K05858; EC 3.1.4.11]
- 130075785: phosphatidylinositol phospholipase C, beta [K05858; EC 3.1.4.11]
- plcb3 (130078051): 1-phosphatidylinositol 4,5-bisphosphate phosphodiesterase beta-3 isoform X1 [K05858; EC 3.1.4.11]
- plcb2 (130085702): 1-phosphatidylinositol 4,5-bisphosphate phosphodiesterase beta-2 isoform X1 [K05858; EC 3.1.4.11]
- plcg2 (130094821): phosphatidylinositol phospholipase C, gamma-2 [K05859; EC 3.1.4.11]
- plce1 (130080556): phosphatidylinositol phospholipase C, epsilon [K05860; EC 3.1.4.11]
- vdac1 (130096845): voltage-dependent anion-selective channel protein 1 [K05862]
- slc25a6 (130069220): ADP\/ATP translocase 3 [K05863]
- slc25a5 (130069652): ADP\/ATP translocase 2 [K05863]
- si:dkey-251i10.1 (130082514): ADP\/ATP translocase 3 [K05863]
- slc25a4 (130089484): ADP\/ATP translocase 1 [K05863]
- tnnc1a (130079545): troponin C type 1a (slow) isoform X1 [K05865]
- si:ch73-60h1.1 (130086582): calcium\/calmodulin-dependent protein kinase type IV isoform X1 [K05869; EC 2.7.11.17]
- camk4 (130099682): calcium\/calmodulin-dependent protein kinase type IV [K05869; EC 2.7.11.17]
- ptk2ba (130088952): protein-tyrosine kinase 2-beta isoform X1 [K05871; EC 2.7.10.2]
- ptk2bb (130097563): protein tyrosine kinase 2 beta, b isoform X1 [K05871; EC 2.7.10.2]
- ppp3r1b (130087348): calcineurin subunit B type 1b [K06268]
- 130092317: calcineurin subunit B type 1-like [K06268]
- phkb (130083420): phosphorylase kinase alpha/beta subunit [K07190]
- phka2 (130083560): phosphorylase kinase alpha/beta subunit [K07190]
- phka1a (130091197): phosphorylase kinase alpha/beta subunit [K07190]
- adcy1a (130096140): adenylate cyclase type 1 [K08041; EC 4.6.1.1]
- adcy1b (130100699): adenylate cyclase type 1b [K08041; EC 4.6.1.1]
- adcy2b (130087915): adenylate cyclase type 2b isoform X1 [K08042; EC 4.6.1.1]
- adcy2a (130089999): adenylate cyclase type 2 [K08042; EC 4.6.1.1]
- adcy3a (130096565): adenylate cyclase type 3 isoform X1 [K08043; EC 4.6.1.1]
- 130103243: adenylate cyclase 3 [K08043; EC 4.6.1.1]
- adcy7 (130069752): adenylate cyclase type 7 [K08047; EC 4.6.1.1]
- adcy8 (130070253): adenylate cyclase type 8 [K08048; EC 4.6.1.1]
- si:ch211-132f19.7 (130076940): adenylate cyclase type 8 [K08048; EC 4.6.1.1]
- si:dkey-206f10.1 (130103218): adenylate cyclase type 8 [K08048; EC 4.6.1.1]
- adcy9b (130095060): adenylate cyclase 9 [K08049; EC 4.6.1.1]
- adcy9a (130103524): adenylate cyclase type 9 [K08049; EC 4.6.1.1]
- tgfa (130087482): protransforming growth factor alpha isoform X1 [K08774]
- camk1b (130071795): calcium\/calmodulin-dependent protein kinase type 1 isoform X1 [K08794; EC 2.7.11.17]
- camk1ga (130072703): calcium\/calmodulin-dependent protein kinase IGa [K08794; EC 2.7.11.17]
- camk1db (130073688): calcium\/calmodulin-dependent protein kinase 1Db isoform X1 [K08794; EC 2.7.11.17]
- camk1gb (130076249): calcium\/calmodulin-dependent protein kinase IGb isoform X1 [K08794; EC 2.7.11.17]
- camk1da (130079977): calcium\/calmodulin-dependent protein kinase type 1D [K08794; EC 2.7.11.17]
- camk1a (130089089): calcium\/calmodulin-dependent protein kinase type 1 [K08794; EC 2.7.11.17]
- ppifb (130076646): peptidyl-prolyl isomerase F (cyclophilin D) [K09565; EC 5.2.1.8]
- nos1 (130088116): nitric oxide synthase, brain isoform X1 [K13240; EC 1.14.13.39]
- 130103694: nitric-oxide synthase, inducible [K13241; EC 1.14.13.39]
- 130103695: nitric-oxide synthase, inducible [K13241; EC 1.14.13.39]
- 130103705: nitric-oxide synthase, inducible [K13241; EC 1.14.13.39]
- nos2b (130104588): nitric oxide synthase 2b, inducible [K13241; EC 1.14.13.39]
- pde1ca (130084094): dual specificity calcium/calmodulin-dependent 3',5'-cyclic nucleotide phosphodiesterase 1C isoform X1 [K13755; EC 3.1.4.17]
- pde1cb (130087197): dual specificity calcium/calmodulin-dependent 3',5'-cyclic nucleotide phosphodiesterase 1A isoform X1 [K13755; EC 3.1.4.17]
- pde1a (130100278): dual specificity calcium/calmodulin-dependent 3',5'-cyclic nucleotide phosphodiesterase 1A isoform X1 [K13755; EC 3.1.4.17]
- 130078463: voltage-dependent anion-selective channel protein 2-like [K15040]
- vdac2 (130083111): voltage-dependent anion-selective channel protein 2 [K15040]
- tfeb (130103565): transcription factor EB [K15590]
- orai1b (130078193): calcium release-activated calcium channel protein 1 [K16056]
- orai1a (130081872): calcium release-activated calcium channel protein 1 [K16056]
- orai2 (130082459): calcium release-activated calcium channel protein 2 [K16057]
- stim1b (130095353): stromal interaction molecule 1 [K16059]
- tpcn1 (130091888): two pore calcium channel protein 1 [K16896]
- nfatc2a (130076246): nuclear factor of activated T-cells, cytoplasmic 2 [K17332]
- 130104142: nuclear factor of activated T-cells, cytoplasmic 2 [K17332]
- nfatc3b (130080387): nuclear factor of activated T-cells, cytoplasmic 3 isoform X1 [K17333]
- nfatc3a (130099657): nuclear factor of activated T-cells, cytoplasmic 3 [K17333]
- nfatc4 (130071497): nuclear factor of activated T-cells, cytoplasmic 4 [K17334]
- pdgfba (130103429): adenylate cyclase, terminal-differentiation specific isoform X1 [K17386]
- stim2a (130071397): stromal interaction molecule 2 [K18196]
- stim2b (130091177): stromal interaction molecule 2 [K18196]
- fgf1b (130073612): fibroblast growth factor 1b [K18496]
- fgf1a (130084717): putative fibroblast growth factor 1 [K18496]
- fgf2 (130075364): fibroblast growth factor 2 [K18497]
- prkcbb (130075873): protein kinase C beta type isoform X1 [K19662; EC 2.7.11.13]
- prkcba (130096866): protein kinase C, beta a isoform X1 [K19662; EC 2.7.11.13]
- prkcg (130103639): protein kinase C alpha type [K19663; EC 2.7.11.13]
- mcu (130084299): calcium uniporter protein, mitochondrial [K20858]
- fgf23 (130069552): fibroblast growth factor 23 [K22428]
- fgf21 (130078613): fibroblast growth factor 21 [K22429]
- fgf19 (130097283): fibroblast growth factor 19 [K22603]
- mst1 (130104099): hepatocyte growth factor-like protein [K23441]
- casq2 (130069213): calsequestrin 2 [K23445]
- 130087743: calsequestrin 2 [K23445]
- trdn (130103047): triadin [K23449]
- casq1a (130071599): calsequestrin 1 [K23468]
- casq1b (130082267): calsequestrin 1 [K23468]
